NAD(+) biosynthesis in Flagellimonas alvinocaridis

Class: Cofactor biosynthesis. Proteins placed by automatic annotation (unreviewed entries).

Sub-pathway: iminoaspartate from L-aspartate (oxidase route)
Step 1 of 1: L-aspartate oxidase (EC 1.4.3.16). Genes: nadB (EZV76_16255, A0A4S8RFH2)
  L-aspartate + O2 = iminosuccinate + H2O2 [RHEA:25876]

Sub-pathway: quinolinate from L-kynurenine
Step 1 of 3: kynurenine 3-monooxygenase (EC 1.14.13.9). Genes: kmo (EZV76_09915, A0A4S8RN86)
  L-kynurenine + NADPH + O2 + H(+) = 3-hydroxy-L-kynurenine + NADP(+) + H2O [RHEA:20545]
Step 2 of 3: kynureninase (EC 3.7.1.3). Genes: kynU (EZV76_09955, A0A4S8RV79)
  L-kynurenine + H2O = anthranilate + L-alanine + H(+) [RHEA:16813]
  3-hydroxy-L-kynurenine + H2O = 3-hydroxyanthranilate + L-alanine + H(+) [RHEA:25143]
Step 3 of 3: 3-hydroxyanthranilate 3,4-dioxygenase (EC 1.13.11.6). Genes: nbaC (EZV76_03630, A0A4S8S0F4)
  3-hydroxyanthranilate + O2 = (2Z,4Z)-2-amino-3-carboxymuconate 6-semialdehyde [RHEA:17953]

Sub-pathway: quinolinate from iminoaspartate
Step 1 of 1: quinolinate synthase (EC 2.5.1.72). Genes: nadA (EZV76_16260, A0A4S8RFE3)
  iminosuccinate + dihydroxyacetone phosphate = quinolinate + phosphate + 2 H2O + H(+) [RHEA:25888]

Sub-pathway: nicotinate D-ribonucleotide from quinolinate
Step 1 of 1: nicotinate-nucleotide diphosphorylase (carboxylating) (EC 2.4.2.19). Genes: nadC (EZV76_08965, A0A4S8RRH3)
  nicotinate beta-D-ribonucleotide + CO2 + diphosphate = quinolinate + 5-phospho-alpha-D-ribose 1-diphosphate + 2 H(+) [RHEA:12733]

Sub-pathway: deamido-NAD(+) from nicotinate D-ribonucleotide
Step 1 of 1: nicotinate-nucleotide adenylyltransferase (EC 2.7.7.18). Genes: nadD (EZV76_01745, A0A4V4HXH5)
  nicotinate beta-D-ribonucleotide + ATP + H(+) = deamido-NAD(+) + diphosphate [RHEA:22860]

Sub-pathway: NAD(+) from deamido-NAD(+) (ammonia route)
Step 1 of 1: NAD(+) synthase (EC 6.3.1.5). Genes: nadE (EZV76_10440, A0A4S8RN29)
  deamido-NAD(+) + NH4(+) + ATP = AMP + diphosphate + NAD(+) + H(+) [RHEA:21188]
